Malonyl-CoA biosynthesis in Listeria fleischmannii 1991

Class: Lipid metabolism. Proteins placed by automatic annotation (unreviewed entries).

Sub-pathway: malonyl-CoA from acetyl-CoA
Step 1 of 1: biotin carboxylase (EC 6.3.4.14). Genes: X560_0730 (A0A0J8GD67)
  N(6)-biotinyl-L-lysyl-[protein] + hydrogencarbonate + ATP = N(6)-carboxybiotinyl-L-lysyl-[protein] + ADP + phosphate + H(+) [RHEA:13501]
Step 1 of 1: acetyl-CoA carboxytransferase (EC 2.1.3.15). Genes: accA (X560_0515, A0A0J8GIJ6), accD (X560_0514, A0A0J8GJ97)
  N(6)-carboxybiotinyl-L-lysyl-[protein] + acetyl-CoA = N(6)-biotinyl-L-lysyl-[protein] + malonyl-CoA [RHEA:54728]
